Phosphatidylcholine biosynthesis in Athene cunicularia

Class: Phospholipid metabolism. Proteins placed by automatic annotation (unreviewed entries).

Sub-pathway: phosphatidylcholine from phosphocholine
Step 1 of 2: choline-phosphate cytidylyltransferase (EC 2.7.7.15). Genes: ENSACUG00000006344.1 (A0A663MD54), PCYT1A (A0A663MYR6)
  phosphocholine + CTP + H(+) = CDP-choline + diphosphate [RHEA:18997]

Not placed at a step:
Member: phosphatidylethanolamine N-methyltransferase (EC 2.1.1.17); phosphatidyl-N-methylethanolamine N-methyltransferase (EC 2.1.1.71). Genes: PEMT (A0A663NDT8)
  a 1,2-diacyl-sn-glycero-3-phosphoethanolamine + S-adenosyl-L-methionine = a 1,2-diacyl-sn-glycero-3-phospho-N-methylethanolamine + S-adenosyl-L-homocysteine + H(+) [RHEA:11164]
  a 1,2-diacyl-sn-glycero-3-phospho-N-methylethanolamine + S-adenosyl-L-methionine = a 1,2-diacyl-sn-glycero-3-phospho-N,N-dimethylethanolamine + S-adenosyl-L-homocysteine + H(+) [RHEA:32735]
  a 1,2-diacyl-sn-glycero-3-phospho-N,N-dimethylethanolamine + S-adenosyl-L-methionine = a 1,2-diacyl-sn-glycero-3-phosphocholine + S-adenosyl-L-homocysteine + H(+) [RHEA:32739]
  1,2-di-(9Z,12Z-octadecadienoyl)-sn-glycero-3-phospho-N-methylethanolamine + S-adenosyl-L-methionine = 1,2-di-(9Z,12Z-octadecadienoyl)-sn-glycero-3-phospho-N,N-dimethylethanolamine + S-adenosyl-L-homocysteine + H(+) [RHEA:70743]
  1,2-di-(9Z,12Z,15Z-octadecatrienoyl)-sn-glycero-3-phosphoethanolamine + S-adenosyl-L-methionine = 1,2-di-(9Z,12Z,15Z-octadecatrienoyl)-sn-glycero-3-phospho-N-methylethanolamine + S-adenosyl-L-homocysteine + H(+) [RHEA:70751]
  1-hexadecanoyl-2-(4Z,7Z,10Z,13Z,16Z,19Z-docosahexaenoyl)-sn-glycero-3-phospho-N,N-dimethylethanolamine + S-adenosyl-L-methionine = 1-hexadecanoyl-2-(4Z,7Z,10Z,13Z,16Z,19Z-docosahexaenoyl)-sn-glycero-3-phosphocholine + S-adenosyl-L-homocysteine + H(+) [RHEA:70771]
  1,2-di-(9Z-octadecenoyl)-sn-glycero-3-phospho-N-methylethanolamine + S-adenosyl-L-methionine = 1,2-di-(9Z-octadecenoyl)-sn-glycero-3-phospho-N,N-dimethylethanolamine + S-adenosyl-L-homocysteine + H(+) [RHEA:46112]
  1,2-di-(9Z,12Z-octadecadienoyl)-sn-glycero-3-phospho-N,N-dimethylethanolamine + S-adenosyl-L-methionine = 1,2-di-(9Z,12Z-octadecadienoyl)-sn-glycero-3-phosphocholine + S-adenosyl-L-homocysteine + H(+) [RHEA:70747]
  1-hexadecanoyl-2-(4Z,7Z,10Z,13Z,16Z,19Z-docosahexaenoyl)-sn-glycero-3-phospho-N-methylethanolamine + S-adenosyl-L-methionine = 1-hexadecanoyl-2-(4Z,7Z,10Z,13Z,16Z,19Z-docosahexaenoyl)-sn-glycero-3-phospho-N,N-dimethylethanolamine + S-adenosyl-L-homocysteine + H(+) [RHEA:70767]
  1,2-di-(9Z-octadecenoyl)-sn-glycero-3-phosphoethanolamine + S-adenosyl-L-methionine = 1,2-di-(9Z-octadecenoyl)-sn-glycero-3-phospho-N-methylethanolamine + S-adenosyl-L-homocysteine + H(+) [RHEA:70619]
  1,2-di-(9Z,12Z,15Z-octadecatrienoyl)-sn-glycero-3-phospho-N,N-dimethylethanolamine + S-adenosyl-L-methionine = 1,2-di-(9Z,12Z,15Z-octadecatrienoyl)-sn-glycero-3-phosphocholine + S-adenosyl-L-homocysteine + H(+) [RHEA:70759]
  1-hexadecanoyl-2-(4Z,7Z,10Z,13Z,16Z,19Z-docosahexaenoyl)-sn-glycero-3-phosphoethanolamine + S-adenosyl-L-methionine = 1-hexadecanoyl-2-(4Z,7Z,10Z,13Z,16Z,19Z-docosahexaenoyl)-sn-glycero-3-phospho-N-methylethanolamine + S-adenosyl-L-homocysteine + H(+) [RHEA:70763]
  1,2-di-(9Z,12Z-octadecadienoyl)-sn-glycero-3-phosphoethanolamine + S-adenosyl-L-methionine = 1,2-di-(9Z,12Z-octadecadienoyl)-sn-glycero-3-phospho-N-methylethanolamine + S-adenosyl-L-homocysteine + H(+) [RHEA:70739]
  1,2-di-(9Z,12Z,15Z-octadecatrienoyl)-sn-glycero-3-phospho-N-methylethanolamine + S-adenosyl-L-methionine = 1,2-di-(9Z,12Z,15Z-octadecatrienoyl)-sn-glycero-3-phospho-N,N-dimethylethanolamine + S-adenosyl-L-homocysteine + H(+) [RHEA:70755]
  1,2-di-(9Z-octadecenoyl)-sn-glycero-3-phospho-N,N-dimethylethanolamine + S-adenosyl-L-methionine = 1,2-di-(9Z-octadecenoyl)-sn-glycero-3-phosphocholine + S-adenosyl-L-homocysteine + H(+) [RHEA:70623]
